Organism: Galbula dea. Proteins placed by automatic annotation (unreviewed entries).

Sub-pathway: serotonin from L-tryptophan
Step 1 of 2: tryptophan 5-monooxygenase (EC 1.14.16.4). Genes: Tph2 (GALDEA_R14526, A0A7K9TFD2), Tph1 (GALDEA_R06873, A0A7K9TLR8)
  (6R)-L-erythro-5,6,7,8-tetrahydrobiopterin + L-tryptophan + O2 = 5-hydroxy-L-tryptophan + (4aS,6R)-4a-hydroxy-L-erythro-5,6,7,8-tetrahydrobiopterin [RHEA:16709]

Pathway: serotonin biosynthesis (aromatic compound metabolism) in Galbula dea.
